Pathway: Homologous recombination - Anopheles merus
KEGG pathway amer03440
Organism: Anopheles merus (Eukaryotes > Animals > Insects > Diptera)
Genes are placed on KEGG's reference pathway by orthology. The organism may not use every step.
Only part of this genome's gene assignments is listed here.
Class: Genetic Information Processing > Replication and repair

Interactions and regulation (reference wiring, genes placed by orthology)
  rad50 binds mre11.
  rad50 is linked to 121587967 [NBN] (relation type not given).
  121592577 [BRCA2] binds 121588498 [SHFM1]/121602087 [SHFM1].

Genes
  PNPase (121599742): polyribonucleotide nucleotidyltransferase 1, mitochondrial [K00962; EC 2.7.7.8]
  121596780: cyclin-dependent kinase 1-like [K02087; EC 2.7.11.22, 2.7.11.23]
  121602550: cyclin-dependent kinase 1-like [K02087; EC 2.7.11.22, 2.7.11.23]
  121588622: cyclin-dependent kinase 2-like [K02206; EC 2.7.11.22]
  121602048: LOW QUALITY PROTEIN: cyclin-dependent kinase 2-like [K02206; EC 2.7.11.22]
  Mcm5 (121603422): DNA replication licensing factor Mcm5 [K02209; EC 5.6.2.3]
  Mcm7 (121593476): DNA replication licensing factor MCM7 [K02210; EC 5.6.2.3]
  dpa (121593837): DNA replication licensing factor MCM4 [K02212; EC 5.6.2.3]
  grp (121596513): serine/threonine-protein kinase CHEK1 [K02216; EC 2.7.11.1]
  PolD1 (121599618): DNA polymerase delta subunit 1 [K02327; EC 2.7.7.7]
  PolD2 (121596925): DNA polymerase delta subunit 2 [K02328]
  Mcm2 (121589308): DNA replication licensing factor Mcm2 [K02540; EC 5.6.2.3]
  Mcm3 (121589264): DNA replication licensing factor Mcm3 [K02541; EC 5.6.2.3]
  Rad1 (121590137): cell cycle checkpoint protein [K02830; EC 3.1.11.2]
  mtSSB (121590212): single-strand DNA-binding protein [K03111]
  Top3beta (121589540): DNA topoisomerase 3-beta [K03165; EC 5.6.2.1]
  PolD3 (121595208): DNA polymerase delta subunit 3 [K03504]
  spn-A (121588303): DNA repair protein RAD51 [K04482]
  121595977: LOW QUALITY PROTEIN: serine/threonine-protein kinase ATM-like [K04728; EC 2.7.11.1]
  121601205: serine/threonine-protein kinase ATM-like [K04728; EC 2.7.11.1]
  121601941: serine/threonine-protein kinase ATM-like [K04728; EC 2.7.11.1]
  121602246: serine/threonine-protein kinase ATM-like [K04728; EC 2.7.11.1]
  121602780: LOW QUALITY PROTEIN: serine/threonine-protein kinase ATM-like [K04728; EC 2.7.11.1]
  121603185: serine/threonine-protein kinase ATM-like isoform X1 [K04728; EC 2.7.11.1]
  121601044: serine/threonine-protein kinase ATR [K06640; EC 2.7.11.1]
  Rad17 (121596361): cell cycle checkpoint protein [K06662]
  RpA-70 (121601752): replication protein A 70 kDa DNA-binding subunit [K07466]
  Mlh1 (121598434): DNA mismatch repair protein MLH1 [K08734]
  Msh6 (121590224): DNA mismatch repair protein MSH6 [K08737]
  121592577: breast cancer type 2 susceptibility protein-like [K08775]
  mus81 (121596624): crossover junction endonuclease MUS81 [K08991; EC 3.1.22.-]
  HERC2 (121598630): probable E3 ubiquitin-protein ligase HERC2 [K10595; EC 2.3.2.26]
  Uev1A (121591613): ubiquitin-conjugating enzyme E2 variant [K10704]
  121603260: DNA topoisomerase 2-binding protein 1-like [K10728]
  RecQ4 (121594833): ATP-dependent DNA helicase Q4 [K10730; EC 5.6.2.4]
  RPA2 (121596223): replication factor A2 [K10739]
  121595695: replication factor A3 [K10740]
  Dna2 (121594712): DNA replication ATP-dependent helicase/nuclease Dna2 [K10742; EC 5.6.2.3, 3.1.-.-]
  tos (121589053): exonuclease 1 [K10746; EC 3.1.-.-]
  DNAlig1 (121596850): DNA ligase 1 [K10747; EC 6.5.1.1, 6.5.1.6, 6.5.1.7]
  mre11 (121594143): double-strand break repair protein MRE11 [K10865]
  rad50 (121589478): DNA repair protein RAD50 [K10866; EC 3.6.-.-]
  121587967: nibrin [K10867]
  121588645: RAD51-like protein 2 [K10870]
  Rad51D (121592342): RAD51-like protein 3 [K10871]
  okr (121595881): DNA repair and recombination protein RAD54 and RAD54-like protein [K10875; EC 5.6.2.-]
  121594630: DNA repair and recombination protein RAD54B [K10877; EC 5.6.2.-]
  121591968: DNA-repair protein XRCC2 [K10879]
  121588498: 26S proteasome complex subunit SEM1-like [K10881]
  121602087: 26S proteasome complex subunit SEM1-like [K10881]
  Fancm (121596300): fanconi anemia group M protein [K10896]
  Blm (121591011): bloom syndrome protein [K10901; EC 5.6.2.4]
  121600214: RecQ-mediated genome instability protein 1 [K10990]
  His2Av (121593024): histone H2A.V [K11251]
  121598443: histone H2A [K11251]
  121598562: histone H2AX-like [K11251]
  121601145: histone H2A [K11251]
  121601153: histone H2A [K11251]
  121601157: histone H2A [K11251]
  121601159: histone H2A [K11251]
  121601160: histone H2A [K11251]
  121601174: histone H2A [K11251]
  121601175: histone H2A [K11251]
  121601184: histone H2A [K11251]
  121601512: histone H2A [K11251]
  121601513: histone H2A [K11251]
  121601521: histone H2A [K11251]
  121601554: histone H2A [K11251]
  121601555: histone H2A [K11251]
  121601556: histone H2A [K11251]
  121601564: histone H2A [K11251]
  121601565: histone H2A [K11251]
  121601567: histone H2A [K11251]
  121601630: histone H2A [K11251]
  121601631: histone H2A [K11251]
  121601638: histone H2A [K11251]
  121601661: histone H2A [K11251]
  121601662: histone H2A [K11251]
  121601671: histone H2A [K11251]
  121601676: histone H2A [K11251]
  121601764: histone H2A-like [K11251]
  121602016: histone H2A [K11251]
  121602025: histone H2A-like [K11251]
  121602029: histone H2A [K11251]
  121602030: histone H2A [K11251]
  121602178: histone H2A [K11251]
  121602501: histone H2A [K11251]
  121602504: histone H2A [K11251]
  121602505: histone H2A [K11251]
  121602506: histone H2A [K11251]
  121603083: histone H2A [K11251]
  121603091: histone H2A [K11251]
  121603107: histone H2A-like [K11251]
  121603110: histone H2A [K11251]
  121603116: histone H2A [K11251]
  121603279: histone H2A [K11251]
  121603283: histone H2A [K11251]
  pds5 (121599457): sister chromatid cohesion protein PDS5 homolog B [K11267]
  121592779: histone H1-like [K11275]
  121592789: histone H1-like [K11275]
  121592806: histone H1-like [K11275]
  121592809: histone H1-like [K11275]
  121592824: histone H1-like [K11275]
  121592889: histone H1-like [K11275]
  121595485: histone H1.0-like [K11275]
  121598204: histone H1-like [K11275]
  121598413: histone H1C-like [K11275]
  121599816: histone H1-like [K11275]
  slx1 (121590008): structure-specific endonuclease subunit SLX1 [K15078; EC 3.6.1.-]
  Pif1 (121597545): ATP-dependent DNA helicase PIF1 [K15255; EC 5.6.2.3]
  Gen (121588880): holliday junction resolvase GEN1/YEN1 [K15338; EC 3.1.-.-]
  121591100: E3 ubiquitin-protein ligase RNF168 [K20779; EC 2.3.2.31]
  121590841: tumor suppressor p53-binding protein 1 [K20915]
  121592717: E3 SUMO-protein ligase NSE2 [K22756; EC 2.3.2.-]
  121597334: fidgetin-like protein 1 [K22766; EC 5.6.2.-]
  SMC5 (121600010): structural maintenance of chromosomes protein 5 [K22803]
  SMC6 (121589375): structural maintenance of chromosomes protein 6 [K22804]
  Nse1 (121593726): non-structural maintenance of chromosomes element 1 [K22817; EC 2.3.2.27]
  MAGE (121597880): non-structural maintenance of chromosomes element 3 [K22823]
  Nse4 (121596453): non-structural maintenance of chromosomes element 4 [K22825]
